# Cellular respiration > oxidative phosphorylation > cytochrome c reductase complex > component QCR9

Organism: Dioscorea dumetorum
Source: MapMan bin assignment (PLAZA 5.0)

Genes assigned to this bin (1):
- DDU556G1004

Identifier: 2.4.3.8
Parent bin: Cellular respiration > oxidative phosphorylation > cytochrome c reductase complex
